Glutathione biosynthesis in Xenorhabdus nematophila ATCC 19061

Class: Sulfur metabolism. Proteins placed by automatic annotation (unreviewed entries).

Sub-pathway: glutathione from L-cysteine and L-glutamate
Step 1 of 2: glutamate--cysteine ligase (EC 6.3.2.2). Genes: gshA (XNC1_1264, D3V9U7)
  L-cysteine + L-glutamate + ATP = gamma-L-glutamyl-L-cysteine + ADP + phosphate + H(+) [RHEA:13285]
Step 2 of 2: glutathione synthase (EC 6.3.2.3). Genes: gshB (XNC1_3050, D3VK45)
  gamma-L-glutamyl-L-cysteine + glycine + ATP = glutathione + ADP + phosphate + H(+) [RHEA:13557]
